# Fructose Metabolism (PW437684)

Organism: Campylobacter upsaliensis JV21
Category: Metabolic
Propagated by homology from PW000913

## Summary
Fructose metabolism begins with the transport of Beta-D-fructofuranose through a fructose PTS permease, resulting in a Beta-D-fructofuranose 1-phosphate. This compound is phosphorylated by an ATP driven 1-phosphofructokinase resulting in a fructose 1,6-biphosphate. This compound can either react with a fructose bisphosphate aldolase class 1 resulting in D-glyceraldehyde 3-phosphate and a dihydroxyacetone phosphate or through a fructose biphosphate aldolase class 2 resulting in a D-glyceraldehyde 3-phosphate. This compound can then either react in a reversible triosephosphate isomerase resulting in a dihydroxyacetone phosphate or react with a phosphate through a NAD dependent Glyceraldehyde 3-phosphate dehydrogenase resulting in a glyceric acid 1,3-biphosphate. This compound is desphosphorylated by a phosphoglycerate kinase resulting in a 3-phosphoglyceric acid.This compound in turn can either react with a 2,3-bisphosphoglycerate-independent phosphoglycerate mutase or a 2,3-bisphosphoglycerate-independent phosphoglycerate mutase resulting in a 2-phospho-D-glyceric acid. This compound interacts with an enolase resulting in a phosphoenolpyruvic acid and water. Phosphoenolpyruvic acid can react either through a AMP driven phosphoenoylpyruvate synthase or a ADP driven pyruvate kinase protein complex resulting in a pyruvic acid. Pyruvic acid reacts with CoA through a NAD driven pyruvate dehydrogenase complex resulting in a carbon dioxide and a Acetyl-CoA which gets incorporated into the TCA cycle pathway.

## Reactions among these elements
1. Dihydroxyacetone phosphate <=> D-Glyceraldehyde 3-phosphate; enzyme: Triosephosphate isomerase, triosephosphate isomerase
2. D-Glyceraldehyde 3-phosphate + NAD => Glyceric acid 1,3-biphosphate + Phosphate + NADH; enzyme: Glyceraldehyde-3-phosphate dehydrogenase
3. Glyceric acid 1,3-biphosphate + Adenosine diphosphate => Adenosine triphosphate + 3-Phosphoglyceric acid; enzyme: phosphoglycerate kinase
4. 3-Phosphoglyceric acid => 2-Phospho-D-glyceric acid; enzyme: 2,3-bisphosphoglycerate-independent phosphoglycerate mutase
5. 2-Phospho-D-glyceric acid => Phosphoenolpyruvic acid + Water; enzyme: enolase
6. Phosphoenolpyruvic acid + Adenosine diphosphate + Hydrogen Ion => Adenosine triphosphate + Pyruvic acid; enzyme: pyruvate kinase, Pyruvate kinase
7. NAD + Coenzyme A + Pyruvic acid => Acetyl-CoA + Carbon dioxide + NADH

## Proteins
Glyceraldehyde-3-phosphate dehydrogenase; Phosphoglycerate kinase; Enolase; Pyruvate kinase; Uridylate kinase; Fructose-bisphosphate aldolase; Triosephosphate isomerase; 2,3-bisphosphoglycerate-independent phosphoglycerate mutase; Uncharacterized protein; Transporter

## Genes in the diagram
HMPREF9400_0580

## Compounds and other labels in the diagram
2-Phospho-D-glyceric acid; 3-Phosphoglyceric acid; Acetyl-CoA; Adenosine diphosphate; Adenosine monophosphate; Adenosine triphosphate; Carbon dioxide; Coenzyme A; D-Glyceraldehyde 3-phosphate; Dihydroxyacetone phosphate; Fructose 1,6-bisphosphate; Glyceric acid 1,3-biphosphate; Hydrogen Ion; Magnesium; NAD; NADH; Phosphate; Phosphoenolpyruvic acid; Pyruvic acid; Rhamnose; Water; β-D-fructofuranose; β-D-fructofuranose 1-phosphate